Organism: Catharanthus roseus
Source: CroseusCyc enzyme list, placed on PMN pathways by enzyme name (computationally predicted pathway/genome database)

Reactions in order:
1. H2O + α-D-glucopyranose 1-phosphate => phosphate + D-glucopyranose (EC 3.1.3.10; location: periplasm (sensu Gram-negative Bacteria), cytosol)
   no enzyme is linked to this step in the database
2. a ubiquinone [inner membrane (sensu Gram-negative Bacteria)] + D-glucopyranose [out] => a ubiquinol [inner membrane (sensu Gram-negative Bacteria)] + D-glucono-1,5-lactone [out] (EC 1.1.5.2; location: inner membrane (sensu Gram-negative Bacteria))
   enzyme: glucose dehydrogenase, encoded by CRO_128612, CRO_102380
3. D-glucono-1,5-lactone + H2O => H+ + D-gluconate (EC 3.1.1.17; spontaneous)
4. D-glucopyranose + ATP => D-glucopyranose 6-phosphate + ADP + H+ (EC 2.7.1.1, 2.7.1.2)
   enzyme: hexokinase, encoded by CRO_137206, CRO_104859, CRO_127896, CRO_117694
   enzyme: glucokinase, encoded by CRO_119617
   follows step 1
5. α-D-glucopyranose 1-phosphate <=> D-glucopyranose 6-phosphate (EC 5.4.2.2)
   enzyme: phosphoglucomutase, encoded by CRO_126882, CRO_123294, CRO_105986, CRO_106026

Genes (11): CRO_128612, CRO_102380, CRO_137206, CRO_104859, CRO_119617, CRO_127896, CRO_117694, CRO_126882, CRO_123294, CRO_105986, CRO_106026

Pathway name: glucose and glucose-1-phosphate degradation

Identifier: GLUCOSE1PMETAB-PWY
Pathway class: Sugar Degradation
Linked pathways: α-D-glucopyranose 1-phosphate -> glycogen degradation I -> D-galactose degradation I (Leloir pathway)
Evidence in the reference record: experimental

Summary (from the reference record of this pathway):
General Background

It is well known that Escherichia coli can use glucose as a sole source of carbon and energy. The D isomer of glucose is widely found in nature and the β-D-glucopyranose anomer is predominant in aqueous solution [Franks87]. Exogenous β-D-glucopyranose enters the cell through outer membrane porins and is then actively transported into the cell via the inner membrane phosphotransferase system (PTS) which transforms it into β-D-glucose 6-phosphate as it crosses the cell membrane. β-D-glucose 6-phosphate is also produced biosynthetically during gluconeogenesis. β-D-glucose 6-phosphate is one of the basic precursor metabolites for biosynthetic pathways. It is also a substrate for the central degradative pathways glycolysis and the pentose phosphate cycle.

Escherichia coli can also grow on exogenously supplied glucose-1-phosphate (minimal medium containing glucose 1-phosphate) as sole carbon source [PMID 1648777]. Endogenous α-D-glucopyranose 1-phosphate is an intermediate in the metabolism of glycogen and D-galactose. It is a building block for the sugar nucleotide UDP-α-D-glucose, which is used in some biosynthetic pathways. Reviewed by Mayer, C. and W. Boos in [ECOSAL] (see below).

About This Pathway

The dashed line connecting D-glucose with β-D-glucopyranose is meant to show that the pathway is possible, but incompletely defined. The anomeric form (α or β) of the D-glucose product of EC 3.1.3.10 is not specified by the EC and it was not found in the literature for the indicated phosphatases. However, if α-D-glucopyranose is produced, it may either spontaneously convert to β-D-glucopyranose, or Escherichia coli aldose-1-epimerase (mutarotase, EC 5.1.3.3) could convert it to β-D-glucopyranose [PMID 7966338] and in [PMID 4711601].

Substrates β-D-glucopyranose and α-D-glucopyranose 1-phosphate may be derived from exogenous sources, or endogenously produced, as indicated by the input pathway links. In general, the ability to utilize sugars and their modes of utilization are strain-dependent in Escherichia coli.

Exogenous β-D-glucopyranose uptake via the PTS curbs the utilization of other exogenous sugars, which is known as the glucose effect. This effect is lost if β-D-glucopyranose becomes limiting. Under these conditions β-D-glucopyranose can also enter the cell without phosphorylation, via outer membrane porins and the Mgl ABC transporter (not shown).

Endogenous β-D-glucopyranose can be produced by pathways for the degradation of glucose-containing disaccharides such as maltose (see pathway glycogen degradation I) α,α-trehalose, α-lactose and melibiose, as shown in the pathway links. In contrast to exogenous β-D-glucopyranose which is phosphorylated by the PTS, endogenous β-D-glucopyranose is phosphorylated by glucokinase before entering central metabolism, as shown in the pathway links (in [PMID 9023215]). More recently, a role for glucokinase and glucose in a complex regulatory mechanism for maltose utilization involving Glk, MalT, Mlc and PtsG has been proposed [PMID 19028900].

It is possible that high levels of β-D-glucopyranose could accumulate inside the cell under certain conditions. It has been shown that the maltose acetyltransferase product of gene maa efficiently acetylates both maltose and β-D-glucopyranose (not shown). Evidence suggests that acetylation could be a detoxification mechanism in which acetylated β-D-glucopyranose diffuses from the cell [PMID 7012137, 1856235].

There is evidence that β-D-glucopyranose can be oxidized to D-glucono-1,5-lactone (glucono-δ-lactone) by inner membrane glucose dehydrogenase. However, the fate of the D-glucono-1,5-lactone remains unclear. It has been reported that membrane vesicles from glucose-grown Escherichia coli oxidized glucose to gluconate in the presence of pyrroloquinoline quinone, a cofactor for glucose dehydrogenase [PMID 3926746]. A gluconolactonase (EC 3.1.1.17) has been partially characterized in Escherichia coli, but its D-gluconate product was not specifically identified [PMID 4625870] and no gene encoding this enzyme has been identified. D-gluconate can be degraded by a glucose utilization pathway that was described early [PMID 14882337], as shown in the pathway link. In addition, more recent work suggested possible excretion of D-gluconate although this compound was not specifically identified [PMID 20215780].

α-D-glucopyranose 1-phosphate is reversibly converted by phosphoglucomutase to α-D-glucose 6-phosphate. α-D-glucopyranose 1-phosphate is used in glycogen biosynthesis (see glycogen biosynthesis I (from ADP-D-Glucose)) and is produced during glycogen degradation (see glycogen degradation I). α-D-glucose 6-phosphate may spontaneously convert to β-D-glucose 6-phosphate in the physiological pH range [PMID 14275652]. In addition, a glucose-6-phosphate 1-epimerase had been identified in Escherichia coli ATCC 9637 that could catalyze this production of β-D-glucose 6-phosphate.

Several phosphatases may catalyze the production of D-glucose (anomeric form unspecified) from α-D-glucopyranose 1-phosphate. The product of gene agp is a periplasmic enzyme that scavenges glucose and allows Escherichia coli to grow with glucose-1-phosphate as sole carbon source [PMID 1648777] and in [PMID 12782623].

Reviewed in Mayer, C. and W. Boos (2005) "Hexose/Pentose and Hexitol/Pentitol Metabolism." EcoSal module 3.4.1 [ECOSAL].
